Organism: Parachlamydia acanthamoebae UV-7, genome GCF_000253035.1 (Chlamydiota); 10 of 16 orthologous groups of one pathway present.

- GltA, Citrate synthase (COG0372; EC 2.3.3.16): PUV_RS06810 (WP_006340267.1, 387 aa), PUV_RS10485 (WP_013925447.1, 377 aa)
- AcnA, Aconitase A (COG1048; EC 4.2.1.3): PUV_RS00805 (WP_006341477.1, 958 aa)
- LeuB, Isocitrate dehydrogenase (COG0473; EC 1.1.1.42): PUV_RS00550 (WP_013924143.1, 484 aa)
- SucA, 2-oxoglutarate dehydrogenase complex, dehydrogenase (E1) component (COG0567; EC 1.2.4.2): PUV_RS05780 (WP_013924836.1, 915 aa)
- SucD, Succinyl-CoA synthetase, alpha subunit (COG0074; EC 6.2.1.5): PUV_RS11620 (WP_013925587.1, 292 aa)
- SucC, Succinyl-CoA synthetase, beta subunit (COG0045; EC 6.2.1.5): PUV_RS11625 (WP_006341718.1, 387 aa)
- SdhA, Succinate dehydrogenase, flavoprotein subunit (COG1053; EC 1.3.5.1): PUV_RS00280 (WP_006341910.1, 632 aa)
- SdhB/FrdB, Succinate dehydrogenase, Fe-S protein subunit (COG0479; EC 1.3.5.1): PUV_RS00285 (WP_006341909.1, 258 aa)
- FumC, Fumarase hydratase, class II (COG0114; EC 4.2.1.2): PUV_RS05265 (WP_013924771.1, 463 aa)
- Mdh, Malate dehydrogenase (COG0039; EC 1.1.1.37): PUV_RS06805 (WP_006340266.1, 329 aa)
Not found in this genome: AcnB (COG1049), Icd (COG0538), IcdM (COG2838), TtdA (COG1951), FumA (COG1838), AllD (COG2055)

Pathway or system: TCA cycle.
